One subsystem of AGORA2 Planococcus massiliensis DSM 28915, a genome-scale metabolic model of Planococcus massiliensis DSM 28915, version 2.01: 9 reactions and 10 genes.
Reactions are grouped by the subsystem they have in other AGORA2 strains.

1. acetyl-CoA C-acyltransferase (butanoyl-CoA) (r), EC 2.3.1.16
   Acetyl-CoA + Butanoyl-CoA <-> 3-Oxohexanoyl-CoA + CoA  (cytoplasm)
   Genes: BN1080_RS14740 or BN1080_RS15655 or BN1080_RS07105 or BN1080_RS04020 or BN1080_RS15655 or BN1080_RS07105 or BN1080_RS14740 or BN1080_RS11415

2. acetyl-CoA C-acyltransferase (hexanoyl-CoA) (r), EC 2.3.1.16
   Acetyl-CoA + Hexanoyl-CoA (n-C6:0CoA) <-> 3-Oxooctanoyl-CoA + CoA  (cytoplasm)
   Genes: BN1080_RS07105 or BN1080_RS15655 or BN1080_RS14740 or BN1080_RS11415

3. acetyl-CoA C-acyltransferase (octanoyl-CoA) (r), EC 2.3.1.16
   Acetyl-CoA + Octanoyl-CoA (n-C8:0CoA) <-> 3-Oxodecanoyl-CoA + CoA  (cytoplasm)
   Genes: BN1080_RS07105 or BN1080_RS15655 or BN1080_RS14740 or BN1080_RS14740 or BN1080_RS07105 or BN1080_RS15655 or BN1080_RS11415

4. acetyl-CoA C-acyltransferase (decanoyl-CoA) (r), EC 2.3.1.16
   Acetyl-CoA + Decanoyl-CoA (n-C10:0CoA) <-> 3-Oxododecanoyl-CoA + CoA  (cytoplasm)
   Genes: BN1080_RS14740 or BN1080_RS07105 or BN1080_RS15655 or BN1080_RS14740 or BN1080_RS07105 or BN1080_RS15655 or BN1080_RS11415

5. acetyl-CoA C-acyltransferase (dodecanoyl-CoA) (r), EC 2.3.1.16
   Acetyl-CoA + Dodecanoyl-CoA (n-C12:0CoA) <-> 3-Oxotetradecanoyl-CoA + CoA  (cytoplasm)
   Genes: BN1080_RS14740 or BN1080_RS15655 or BN1080_RS07105 or BN1080_RS15655 or BN1080_RS07105 or BN1080_RS14740

6. acetyl-CoA C-acyltransferase (tetradecanoyl-CoA) (r), EC 2.3.1.16
   Acetyl-CoA + Tetradecanoyl-CoA (n-C14:0CoA) <-> 3-oxopalmitoyl-CoA(4-) + CoA  (cytoplasm)
   Genes: BN1080_RS07105 or BN1080_RS15655 or BN1080_RS14740 or BN1080_RS11415

7. Acetyl Coenzyme A Carboxylase, EC 6.4.1.2
   Acetyl-CoA + ATP + Bicarbonate -> ADP + H+ + Malonyl-CoA + phosphate  (cytoplasm)
   Genes: BN1080_RS08905 or BN1080_RS10475 or BN1080_RS08905 or BN1080_RS10480

8. Malonyl Coenzyme A-Acp Transacylase, EC 2.3.1.85
   acyl carrier protein + Malonyl-CoA <-> CoA + Malonyl-[acyl-carrier protein]  (cytoplasm)
   Genes: BN1080_RS06660 or BN1080_RS06670

9. Acetyl Coenzyme A Acp Transacylase, EC 2.3.1.38
   acyl carrier protein + Acetyl-CoA <-> Acetyl-ACP + CoA  (cytoplasm)
   Genes: BN1080_RS06670

Genes: BN1080_RS14740, BN1080_RS15655, BN1080_RS07105, BN1080_RS04020, BN1080_RS11415, BN1080_RS08905, BN1080_RS10475, BN1080_RS10480, BN1080_RS06670, BN1080_RS06660

Subsystem: Fatty acid oxidation